# Vancomycin resistance - Aeromonas salmonicida subsp. salmonicida A449
KEGG pathway asa01502
Organism: Aeromonas salmonicida subsp. salmonicida A449 (Prokaryotes > Bacteria > other Gammaproteobacteria > Aeromonas)
Projected from a reference pathway through KEGG orthologs, so not all of it need apply to this organism.
Class: Human Diseases > Drug resistance: antimicrobial

[Genes]
* ddlA (ASA_2261): D-alanine-D-alanine ligase [K01921; EC 6.3.2.4]
* alr (ASA_1786): alanine racemase [K01775; EC 5.1.1.1]
* alr (ASA_3286): alanine racemase [K01775; EC 5.1.1.1]
* murF (ASA_0394): UDP-N-acetylmuramoyl-tripeptide--D-alanyl-D-alanineligase [K01929; EC 6.3.2.10]
* mraY (ASA_0395): phospho-N-acetylmuramoyl-pentapeptide-transferase [K01000; EC 2.7.8.13]
* murG (ASA_0398): UDP-N-acetylglucosamine--N-acetylmuramyl-(pentapeptide) pyrophosphoryl-undecaprenol N-acetylglucosamine transferase [K02563; EC 2.4.1.227]
